# Inositol phosphate metabolism - Malassezia restricta
KEGG pathway mrt00562
Organism: Malassezia restricta (Eukaryotes > Fungi > Basidiomycetes > Malasseziomycetes)
Projected from a reference pathway through KEGG orthologs, so not all of it need apply to this organism.
Class: Metabolism > Carbohydrate metabolism

Inositol phosphate metabolism, PI=> PIP2 => Ins(1,4,5)P3 => Ins(1,3,4,5)P4 (module M00130, partly present):
Step 1: 1-Phosphatidyl-D-myo-inositol => 1-Phosphatidyl-1D-myo-inositol 4-phosphate. ATP + 1-Phosphatidyl-D-myo-inositol <=> ADP + 1-Phosphatidyl-1D-myo-inositol 4-phosphate (R03361, EC 2.7.1.67). Catalysed by phosphatidylinositol 4-kinase A: MRET_0571; phosphatidylinositol 4-kinase type 2: MRET_0766; phosphatidylinositol 4-kinase B: MRET_3733.
Step 2: 1-Phosphatidyl-1D-myo-inositol 4-phosphate => 1-Phosphatidyl-D-myo-inositol 4,5-bisphosphate. ATP + 1-Phosphatidyl-1D-myo-inositol 4-phosphate <=> ADP + 1-Phosphatidyl-D-myo-inositol 4,5-bisphosphate (R03469, EC 2.7.1.68). Catalysed by 1-phosphatidylinositol-4-phosphate 5-kinase: MRET_1181.
Step 3: 1-Phosphatidyl-D-myo-inositol 4,5-bisphosphate => D-myo-Inositol 1,4,5-trisphosphate. 1-Phosphatidyl-D-myo-inositol 4,5-bisphosphate + H2O <=> D-myo-Inositol 1,4,5-trisphosphate + 1,2-Diacyl-sn-glycerol (R03435, EC 3.1.4.11). Catalysed by phosphatidylinositol phospholipase C, delta: MRET_0520.
Step 4: D-myo-Inositol 1,4,5-trisphosphate => 1D-myo-Inositol 1,3,4,5-tetrakisphosphate. Reaction R03433. No gene is listed for this step.

Inositol phosphate metabolism, Ins(1,3,4)P3 => phytate (module M00132, partly present):
Step 1: 1D-myo-Inositol 1,3,4-trisphosphate => 1D-myo-Inositol 1,3,4,6-tetrakisphosphate. Reaction R03429. No gene is listed for this step.
Step 2: 1D-myo-Inositol 1,3,4,6-tetrakisphosphate => 1D-myo-Inositol 1,3,4,5,6-pentakisphosphate. ATP + 1D-myo-Inositol 1,3,4,6-tetrakisphosphate <=> ADP + 1D-myo-Inositol 1,3,4,5,6-pentakisphosphate (R03478, EC 2.7.1.140). Catalysed by inositol-polyphosphate multikinase: MRET_1034.
Step 3: 1D-myo-Inositol 1,3,4,5,6-pentakisphosphate => Phytic acid. Phytic acid + ADP <=> 1D-myo-Inositol 1,3,4,5,6-pentakisphosphate + ATP (R05202, EC 2.7.1.158). Catalysed by inositol-pentakisphosphate 2-kinase: MRET_1440.

Further reactions:
* 1D-myo-Inositol 3-phosphate => myo-Inositol. 1D-myo-Inositol 3-phosphate + H2O <=> myo-Inositol + Orthophosphate (R01187, EC 3.1.3.25). Catalysed by myo-inositol-1(or 4)-monophosphatase: MRET_2910.
* 1-Phosphatidyl-D-myo-inositol => Inositol 1-phosphate. 1-Phosphatidyl-D-myo-inositol + H2O <=> Inositol 1-phosphate + 1,2-Diacyl-sn-glycerol (R03332, EC 3.1.4.11, 3.1.4.3). Catalysed by phospholipase C: MRET_1405, MRET_1406, MRET_1407, MRET_1408, MRET_2365, MRET_3088, MRET_3356; phosphatidylinositol phospholipase C, delta: MRET_0520.
* Inositol 1-phosphate => myo-Inositol. Inositol 1-phosphate + H2O <=> myo-Inositol + Orthophosphate (R01185, EC 3.1.3.25). Catalysed by myo-inositol-1(or 4)-monophosphatase: MRET_2910.
* Glycerone phosphate => D-Glyceraldehyde 3-phosphate. D-Glyceraldehyde 3-phosphate <=> Glycerone phosphate (R01015, EC 5.3.1.1). Catalysed by triosephosphate isomerase (TIM): MRET_2516.
* myo-Inositol => 1-Phosphatidyl-D-myo-inositol. CDP-diacylglycerol + myo-Inositol <=> CMP + 1-Phosphatidyl-D-myo-inositol (R01802, EC 2.7.8.11). Catalysed by CDP-diacylglycerol--inositol 3-phosphatidyltransferase: MRET_0258.
* 1-Phosphatidyl-D-myo-inositol => 1-Phosphatidyl-1D-myo-inositol 3-phosphate. ATP + 1-Phosphatidyl-D-myo-inositol <=> ADP + 1-Phosphatidyl-1D-myo-inositol 3-phosphate (R03362, EC 2.7.1.137). Catalysed by phosphatidylinositol 3-kinase: MRET_2991.
* 1-Phosphatidyl-D-myo-inositol 4,5-bisphosphate => 1-Phosphatidyl-1D-myo-inositol 4-phosphate. 1-Phosphatidyl-D-myo-inositol 4,5-bisphosphate + H2O <=> 1-Phosphatidyl-1D-myo-inositol 4-phosphate + Orthophosphate (R04404, EC 3.1.3.36). Catalysed by synaptojanin: MRET_2711.
* 1-Phosphatidyl-1D-myo-inositol 3-phosphate => 1-Phosphatidyl-1D-myo-inositol 3,5-bisphosphate. ATP + 1-Phosphatidyl-1D-myo-inositol 3-phosphate <=> ADP + 1-Phosphatidyl-1D-myo-inositol 3,5-bisphosphate (R05802, EC 2.7.1.150). Catalysed by 1-phosphatidylinositol-3-phosphate 5-kinase: MRET_2268.
* 1-Phosphatidyl-1D-myo-inositol 3,5-bisphosphate => 1-Phosphatidyl-1D-myo-inositol 5-phosphate. 1-Phosphatidyl-1D-myo-inositol 3,5-bisphosphate + H2O <=> 1-Phosphatidyl-1D-myo-inositol 5-phosphate + Orthophosphate (R10928, EC 3.1.3.95). Catalysed by myotubularin-related protein 6/7/8: MRET_0287.
* Phosphatidylinositol-3,4,5-trisphosphate => 1-Phosphatidyl-1D-myo-inositol 3,4-bisphosphate. Phosphatidylinositol-3,4,5-trisphosphate + H2O <=> 1-Phosphatidyl-1D-myo-inositol 3,4-bisphosphate + Orthophosphate (R09827, EC 3.1.3.36). Catalysed by synaptojanin: MRET_2711.
* 1-Phosphatidyl-1D-myo-inositol 3,5-bisphosphate => 1-Phosphatidyl-1D-myo-inositol 3-phosphate. 1-Phosphatidyl-1D-myo-inositol 3,5-bisphosphate + H2O <=> 1-Phosphatidyl-1D-myo-inositol 3-phosphate + Orthophosphate (R12124, EC 3.1.3.-). Catalysed by phosphatidylinositol 3,5-bisphosphate 5-phosphatase: MRET_3237.
* 1-Phosphatidyl-1D-myo-inositol 4-phosphate => 1-Phosphatidyl-D-myo-inositol. 1-Phosphatidyl-1D-myo-inositol 4-phosphate + H2O <=> 1-Phosphatidyl-D-myo-inositol + Orthophosphate (R11680, EC 3.1.3.-). Catalysed by phosphatidylinositol 4-phosphatase: MRET_1485.
* myo-Inositol 4-phosphate => myo-Inositol. myo-Inositol 4-phosphate + H2O <=> myo-Inositol + Orthophosphate (R01186, EC 3.1.3.25). Catalysed by myo-inositol-1(or 4)-monophosphatase: MRET_2910.
* D-myo-Inositol 1,4,5-trisphosphate => 1D-myo-Inositol 1,4,5,6-tetrakisphosphate. ATP + D-myo-Inositol 1,4,5-trisphosphate <=> ADP + 1D-myo-Inositol 1,4,5,6-tetrakisphosphate (R05800, EC 2.7.1.151). Catalysed by inositol-polyphosphate multikinase: MRET_1034.
* 1D-myo-Inositol 1,4,5,6-tetrakisphosphate => 1D-myo-Inositol 1,3,4,5,6-pentakisphosphate. ATP + 1D-myo-Inositol 1,4,5,6-tetrakisphosphate <=> ADP + 1D-myo-Inositol 1,3,4,5,6-pentakisphosphate (R05801, EC 2.7.1.151). Catalysed by inositol-polyphosphate multikinase: MRET_1034.
* Phytic acid => 1-Diphosinositol pentakisphosphate. ATP + Phytic acid <=> ADP + 1-Diphosinositol pentakisphosphate (R05799, EC 2.7.4.24). Catalysed by inositol-hexakisphosphate/diphosphoinositol-pentakisphosphate 1-kinase: MRET_3592.
* 1-Diphosinositol pentakisphosphate => 1D-myo-Inositol 1,5-bis(diphosphate) 2,3,4,6-tetrakisphosphate. ATP + 1-Diphosinositol pentakisphosphate <=> ADP + 1D-myo-Inositol 1,5-bis(diphosphate) 2,3,4,6-tetrakisphosphate (R10548, EC 2.7.4.21). Catalysed by inositol-hexakisphosphate 5-kinase: MRET_2702.
* Phytic acid => 5-PP-InsP5. ATP + Phytic acid <=> ADP + 5-PP-InsP5 (R09087, EC 2.7.4.21). Catalysed by inositol-hexakisphosphate 5-kinase: MRET_2702.
* 5-PP-InsP5 => 1D-myo-Inositol 1,5-bis(diphosphate) 2,3,4,6-tetrakisphosphate. ATP + 5-PP-InsP5 <=> ADP + 1D-myo-Inositol 1,5-bis(diphosphate) 2,3,4,6-tetrakisphosphate (R08964, EC 2.7.4.24). Catalysed by inositol-hexakisphosphate/diphosphoinositol-pentakisphosphate 1-kinase: MRET_3592.
* D-Glucose 6-phosphate <=> 1D-myo-Inositol 3-phosphate (R07324, EC 5.5.1.4). Catalysed by myo-inositol-1-phosphate synthase: MRET_3398.
